Pathway: Streptomycin biosynthesis - Bacillus altitudinis
KEGG pathway balt00521
Organism: Bacillus altitudinis (Prokaryotes > Bacteria > Bacilli > Bacillus)
Projected from a reference pathway through KEGG orthologs, so not all of it need apply to this organism.
Class: Metabolism > Biosynthesis of other secondary metabolites

[dTDP-L-Rha biosynthesis, Glc-1P => dTDP-L-Rha (module M00793, complete in this genome)]
1. D-Glucose 1-phosphate => dTDP-glucose. dTTP + D-Glucose 1-phosphate <=> Diphosphate + dTDP-glucose (R02328, EC 2.7.7.24). Catalysed by glucose-1-phosphate thymidylyltransferase: CFN77_18110.
2. dTDP-glucose => dTDP-4-oxo-6-deoxy-D-glucose. dTDP-glucose <=> dTDP-4-oxo-6-deoxy-D-glucose + H2O (R06513, EC 4.2.1.46). Catalysed by dTDP-glucose 4,6-dehydratase: rfbB (CFN77_18105).
3. dTDP-4-oxo-6-deoxy-D-glucose <=> dTDP-4-dehydro-beta-L-rhamnose (R06514, EC 5.1.3.13). Catalysed by dTDP-4-dehydrorhamnose 3,5-epimerase: CFN77_18095.
4. dTDP-4-dehydro-beta-L-rhamnose => dTDP-L-rhamnose. dTDP-L-rhamnose + NADP+ <=> dTDP-4-dehydro-beta-L-rhamnose + NADPH + H+ (R02777, EC 1.1.1.133). Catalysed by dTDP-4-dehydrorhamnose reductase: rfbD (CFN77_18100).

[Further reactions]
* D-Glucose 1-phosphate <=> D-Glucose 6-phosphate (R08639, EC 5.4.2.2). Catalysed by phosphoglucomutase: CFN77_04730.
* D-Glucose 6-phosphate <=> 1D-myo-Inositol 3-phosphate (R07324, EC 5.5.1.4). Catalysed by myo-inositol-1-phosphate synthase: CFN77_08655.
* 1D-myo-Inositol 3-phosphate => myo-Inositol. 1D-myo-Inositol 3-phosphate + H2O <=> myo-Inositol + Orthophosphate (R01187, EC 3.1.3.25). Catalysed by myo-inositol-1(or 4)-monophosphatase: CFN77_07480.
* D-Glucose => D-Glucose 6-phosphate. ATP + D-Glucose <=> ADP + D-Glucose 6-phosphate (R00299, EC 2.7.1.2). Catalysed by glucokinase: CFN77_11850.

[Modules complete in this genome]
* dTDP-L-Rha biosynthesis, Glc-1P => dTDP-L-Rha (M00793)
